Pathway: Galactose metabolism - Sulfurimonas sp. CVO
KEGG pathway sulc00052
Organism: Sulfurimonas sp. CVO (Prokaryotes > Bacteria > Campylobacterota > Sulfurimonas)
Derived from the reference map by orthology, which does not show that the pathway is active here.
Class: Metabolism > Carbohydrate metabolism

Galactose degradation, Leloir pathway, galactose => alpha-D-glucose-1P (module M00632, partly present)
(1) D-Galactose => alpha-D-Galactose. Reaction R10619. No gene is listed for this step.
(2) alpha-D-Galactose => alpha-D-Galactose 1-phosphate. Reaction R01092. No gene is listed for this step.
(3) alpha-D-Galactose 1-phosphate + UDP-glucose <=> UDP-alpha-D-galactose + D-Glucose 1-phosphate. UDP-glucose + alpha-D-Galactose 1-phosphate <=> D-Glucose 1-phosphate + UDP-alpha-D-galactose (R00955, EC 2.7.7.12). Catalysed by UDPglucose--hexose-1-phosphate uridylyltransferase: CVO_04170.
(4) UDP-alpha-D-galactose <=> UDP-glucose. UDP-glucose <=> UDP-alpha-D-galactose (R00291, EC 5.1.3.2). Catalysed by UDP-glucose 4-epimerase: galE (CVO_08465).

Further reactions
- D-Tagatose 6-phosphate <=> D-Tagatose 1,6-bisphosphate. D-Tagatose 6-phosphate + ATP <=> D-Tagatose 1,6-bisphosphate + ADP (R03236, EC 2.7.1.11). Catalysed by 6-phosphofructokinase 1: CVO_07095.
- D-Tagatose 6-phosphate <=> D-Tagatose 1,6-bisphosphate. CTP + D-Tagatose 6-phosphate <=> CDP + D-Tagatose 1,6-bisphosphate (R03237, EC 2.7.1.11). Catalysed by 6-phosphofructokinase 1: CVO_07095.
- D-Tagatose 6-phosphate <=> D-Tagatose 1,6-bisphosphate. UTP + D-Tagatose 6-phosphate <=> UDP + D-Tagatose 1,6-bisphosphate (R03238, EC 2.7.1.11). Catalysed by 6-phosphofructokinase 1: CVO_07095.
- D-Tagatose 6-phosphate <=> D-Tagatose 1,6-bisphosphate. ITP + D-Tagatose 6-phosphate <=> IDP + D-Tagatose 1,6-bisphosphate (R03239, EC 2.7.1.11). Catalysed by 6-phosphofructokinase 1: CVO_07095.
- D-Glucose 1-phosphate <=> UDP-glucose. UTP + D-Glucose 1-phosphate <=> Diphosphate + UDP-glucose (R00289, EC 2.7.7.9). Catalysed by UTP--glucose-1-phosphate uridylyltransferase: galU (CVO_02650).
- D-Glucose 1-phosphate <=> alpha-D-Glucose 6-phosphate (R00959, EC 5.4.2.2). Catalysed by phosphomannomutase / phosphoglucomutase: CVO_06785.
